Glutathione biosynthesis in Sphingomonas gilva

Class: Sulfur metabolism. Proteins placed by automatic annotation (unreviewed entries).

Sub-pathway: glutathione from L-cysteine and L-glutamate
Step 2 of 2: glutathione synthase (EC 6.3.2.3). Genes: gshB (D1610_14515, A0A396RLW8)
  gamma-L-glutamyl-L-cysteine + glycine + ATP = glutathione + ADP + phosphate + H(+) [RHEA:13557]
